L-serine biosynthesis in Actinoplanes xinjiangensis

Class: Amino-acid biosynthesis. Proteins placed by automatic annotation (unreviewed entries).

Sub-pathway: L-serine from 3-phospho-D-glycerate
Step 1 of 3: phosphoglycerate dehydrogenase (EC 1.1.1.95); 2-oxoglutarate reductase (EC 1.1.1.399). Genes: BC793_110202 (A0A316FCR9), BC793_103302 (A0A316G7H5)
  (2R)-3-phosphoglycerate + NAD(+) = 3-phosphooxypyruvate + NADH + H(+) [RHEA:12641]
  (R)-2-hydroxyglutarate + NAD(+) = 2-oxoglutarate + NADH + H(+) [RHEA:49612]
Step 2 of 3: phosphoserine transaminase (EC 2.6.1.52). Genes: BC793_14214 (A0A316EL97)
  O-phospho-L-serine + 2-oxoglutarate = 3-phosphooxypyruvate + L-glutamate [RHEA:14329]
  4-(phosphooxy)-L-threonine + 2-oxoglutarate = (R)-3-hydroxy-2-oxo-4-phosphooxybutanoate + L-glutamate [RHEA:16573]
